UDP-alpha-D-glucuronate biosynthesis in Escherichia coli

Class: Nucleotide-sugar biosynthesis. Proteins placed by automatic annotation (unreviewed entries).

Sub-pathway: UDP-alpha-D-glucuronate from UDP-alpha-D-glucose
Step 1 of 1: UDP-glucose 6-dehydrogenase (EC 1.1.1.22). Genes: ugd (HKA49_000460, I7HG78), ugd (O06519), ugd (EPS97_07080, Q4KYP3), ugd (BGM66_002648, Q4KZ28), ugd (C9160_22815, Q6XQ47), kfoF (Q8L0V8), ugd (ECs2829, Q9S5G1), ugd (4sL12, A0A061LHK0)
  UDP-alpha-D-glucose + 2 NAD(+) + H2O = UDP-alpha-D-glucuronate + 2 NADH + 3 H(+) [RHEA:23596]
